Protoporphyrin-IX biosynthesis in Pedobacter metabolipauper

Class: Porphyrin-containing compound metabolism. Proteins placed by automatic annotation (unreviewed entries).

Sub-pathway: 5-aminolevulinate from L-glutamyl-tRNA(Glu)
Step 1 of 2: glutamyl-tRNA reductase (EC 1.2.1.70). Genes: hemA (ATK78_3254, A0A4R6SUP6)
  (S)-4-amino-5-oxopentanoate + tRNA(Glu) + NADP(+) = L-glutamyl-tRNA(Glu) + NADPH + H(+) [RHEA:12344]
Step 2 of 2: glutamate-1-semialdehyde 2,1-aminomutase (EC 5.4.3.8). Genes: hemL (ATK78_3251, A0A4R6SUR0)
  (S)-4-amino-5-oxopentanoate = 5-aminolevulinate [RHEA:14265]

Sub-pathway: coproporphyrinogen-III from 5-aminolevulinate
Step 1 of 4: porphobilinogen synthase (EC 4.2.1.24). Genes: ATK78_3252 (A0A4V3D130)
  2 5-aminolevulinate = porphobilinogen + 2 H2O + H(+) [RHEA:24064]
Step 4 of 4: uroporphyrinogen decarboxylase (EC 4.1.1.37). Genes: hemE (ATK78_3247, A0A4R6SWC1)
  uroporphyrinogen III + 4 H(+) = coproporphyrinogen III + 4 CO2 [RHEA:19865]

Sub-pathway: protoporphyrinogen-IX from coproporphyrinogen-III (AdoMet route)
Step 1 of 1: coproporphyrinogen dehydrogenase (EC 1.3.98.3). Genes: ATK78_0431 (A0A4V3D1I4)
  coproporphyrinogen III + 2 S-adenosyl-L-methionine = protoporphyrinogen IX + 2 5'-deoxyadenosine + 2 L-methionine + 2 CO2 [RHEA:15425]

Sub-pathway: protoporphyrin-IX from protoporphyrinogen-IX
Step 1 of 1. Genes: ATK78_3246 (A0A4R6SUK4)
  protoporphyrinogen IX + 3 A = protoporphyrin IX + 3 AH2 [RHEA:62000]
